A KEGG organism pathway
Organism: Dickeya dadantii 3937 (Prokaryotes > Bacteria > Enterobacteria > Dickeya)
Derived from the reference map by orthology, which does not show that the pathway is active here.

## Reaction sequence 1
1. UDP-N-acetyl-alpha-D-glucosamine => UDP-3-O-(3-hydroxytetradecanoyl)-N-acetylglucosamine. (3R)-3-Hydroxytetradecanoyl-[acyl-carrier protein] + UDP-N-acetyl-alpha-D-glucosamine <=> Acyl-carrier protein + UDP-3-O-(3-hydroxytetradecanoyl)-N-acetylglucosamine (R04567, EC 2.3.1.129). Catalysed by UDP-N-acetylglucosamine acyltransferase: lpxA (Dda3937_01888).
2. UDP-3-O-(3-hydroxytetradecanoyl)-N-acetylglucosamine => UDP-3-O-(3-hydroxytetradecanoyl)-D-glucosamine. UDP-3-O-(3-hydroxytetradecanoyl)-N-acetylglucosamine + H2O <=> UDP-3-O-(3-hydroxytetradecanoyl)-D-glucosamine + Acetate (R04587, EC 3.5.1.108). Catalysed by UDP-3-O-[3-hydroxymyristoyl] N-acetylglucosamine deacetylase: lpxC (Dda3937_02232).
3. UDP-3-O-(3-hydroxytetradecanoyl)-D-glucosamine => UDP-2,3-bis(3-hydroxytetradecanoyl)glucosamine. UDP-3-O-(3-hydroxytetradecanoyl)-D-glucosamine + (3R)-3-Hydroxytetradecanoyl-[acyl-carrier protein] <=> UDP-2,3-bis(3-hydroxytetradecanoyl)glucosamine + Acyl-carrier protein (R04550, EC 2.3.1.191). Catalysed by UDP-3-O-[3-hydroxymyristoyl] glucosamine N-acyltransferase: lpxD (Dda3937_01886).
4. UDP-2,3-bis(3-hydroxytetradecanoyl)glucosamine => Lipid X. UDP-2,3-bis(3-hydroxytetradecanoyl)glucosamine + H2O <=> UMP + Lipid X (R04549, EC 3.6.1.54). Catalysed by UDP-2,3-diacylglucosamine hydrolase: lpxH (Dda3937_01681).
5. UDP-2,3-bis(3-hydroxytetradecanoyl)glucosamine + Lipid X => Lipid A disaccharide. UDP-2,3-bis(3-hydroxytetradecanoyl)glucosamine + Lipid X <=> UDP + Lipid A disaccharide (R04606, EC 2.4.1.182). Catalysed by lipid-A-disaccharide synthase: lpxB (Dda3937_01889).
6. Lipid A disaccharide => 2,3,2'3'-Tetrakis(3-hydroxytetradecanoyl)-D-glucosaminyl-1,6-beta-D-glucosamine 1,4'-bisphosphate. ATP + Lipid A disaccharide <=> ADP + 2,3,2'3'-Tetrakis(3-hydroxytetradecanoyl)-D-glucosaminyl-1,6-beta-D-glucosamine 1,4'-bisphosphate (R04657, EC 2.7.1.130). Catalysed by tetraacyldisaccharide 4'-kinase: lpxK (Dda3937_03204).
7. 2,3,2'3'-Tetrakis(3-hydroxytetradecanoyl)-D-glucosaminyl-1,6-beta-D-glucosamine 1,4'-bisphosphate => 3-Deoxy-D-manno-octulosonyl-lipid IV(A). 2,3,2'3'-Tetrakis(3-hydroxytetradecanoyl)-D-glucosaminyl-1,6-beta-D-glucosamine 1,4'-bisphosphate + CMP-3-deoxy-D-manno-octulosonate <=> 3-Deoxy-D-manno-octulosonyl-lipid IV(A) + CMP (R04658, EC 2.4.99.12). Catalysed by 3-deoxy-D-manno-octulosonic-acid transferase: kdtA (Dda3937_02033).
8. 3-Deoxy-D-manno-octulosonyl-lipid IV(A) => KDO2-lipid IVA. 3-Deoxy-D-manno-octulosonyl-lipid IV(A) + CMP-3-deoxy-D-manno-octulosonate <=> KDO2-lipid IVA + CMP (R05074, EC 2.4.99.13). Catalysed by 3-deoxy-D-manno-octulosonic-acid transferase: kdtA.
9. KDO2-lipid IVA => Lauroyl-KDO2-lipid IV(A). Dodecanoyl-[acyl-carrier protein] + KDO2-lipid IVA <=> Lauroyl-KDO2-lipid IV(A) + Acyl-carrier protein (R05146, EC 2.3.1.241). Catalysed by Kdo2-lipid IVA lauroyltransferase/acyltransferase: htrB (Dda3937_03561).
10. Lauroyl-KDO2-lipid IV(A) => KDO2-lipid A. Tetradecanoyl-[acp] + Lauroyl-KDO2-lipid IV(A) <=> KDO2-lipid A + Acyl-carrier protein (R05075, EC 2.3.1.243). Catalysed by lauroyl-Kdo2-lipid IVA myristoyltransferase: lpxM (Dda3937_04573).

## Further reactions
  1-Dephospho-KDO2-lipid A => 1-PEtN-KDO2-lipid A. Phosphatidylethanolamine + 1-Dephospho-KDO2-lipid A <=> Diacylglycerol + 1-PEtN-KDO2-lipid A (R12202, EC 2.7.8.43). Catalysed by lipid A ethanolaminephosphotransferase: yjdB (Dda3937_00525).
  Undecaprenyl phosphate alpha-L-Ara4N + 2,3,2'3'-Tetrakis(3-hydroxytetradecanoyl)-D-glucosaminyl-1,6-beta-D-glucosamine 1,4'-bisphosphate => Lipid IIA. Undecaprenyl phosphate alpha-L-Ara4N + 2,3,2'3'-Tetrakis(3-hydroxytetradecanoyl)-D-glucosaminyl-1,6-beta-D-glucosamine 1,4'-bisphosphate <=> Lipid IIA + di-trans,poly-cis-Undecaprenyl phosphate (R09773, EC 2.4.2.43). Catalysed by 4-amino-4-deoxy-L-arabinose transferase: arnT (Dda3937_01076).
  Lipid IIA => Lipid IIB. Palmitoylphosphatidylcholine + Lipid IIA <=> 2-Acyl-sn-glycero-3-phosphocholine + Lipid IIB (R12206, EC 2.3.1.251). Catalysed by lipid IVA palmitoyltransferase: crcA (Dda3937_02050).
  2,3,2'3'-Tetrakis(3-hydroxytetradecanoyl)-D-glucosaminyl-1,6-beta-D-glucosamine 1,4'-bisphosphate => Lipid IVB. Palmitoylphosphatidylcholine + 2,3,2'3'-Tetrakis(3-hydroxytetradecanoyl)-D-glucosaminyl-1,6-beta-D-glucosamine 1,4'-bisphosphate <=> 2-Acyl-sn-glycero-3-phosphocholine + Lipid IVB (R12187, EC 2.3.1.251). Catalysed by lipid IVA palmitoyltransferase: crcA.
  Undecaprenyl phosphate alpha-L-Ara4N + Lipid IVB => Lipid IIB. Undecaprenyl phosphate alpha-L-Ara4N + Lipid IVB <=> Lipid IIB + di-trans,poly-cis-Undecaprenyl phosphate (R12207, EC 2.4.2.43). Catalysed by 4-amino-4-deoxy-L-arabinose transferase: arnT.
  Deacyl-lipid IVA => Deacyl-lipid IVB. Palmitoylphosphatidylcholine + Deacyl-lipid IVA <=> 2-Acyl-sn-glycero-3-phosphocholine + Deacyl-lipid IVB (R12200, EC 2.3.1.251). Catalysed by lipid IVA palmitoyltransferase: crcA.
  KDO2-lipid IVA => (9Z)-Hexadec-9-enoyl-KDO2-lipid IV(A). Hexadecenoyl-[acyl-carrier protein] + KDO2-lipid IVA <=> (9Z)-Hexadec-9-enoyl-KDO2-lipid IV(A) + Acyl-carrier protein (R10906, EC 2.3.1.242). Catalysed by KDO2-lipid IV(A) palmitoleoyltransferase: ddg (Dda3937_02265).
  (9Z)-Hexadec-9-enoyl-KDO2-lipid IV(A) => Palmitoleoyl-myristoyl-KDO2-lipid A. Tetradecanoyl-[acp] + (9Z)-Hexadec-9-enoyl-KDO2-lipid IV(A) <=> Palmitoleoyl-myristoyl-KDO2-lipid A + Acyl-carrier protein (R12197, EC 2.3.1.243). Catalysed by lauroyl-Kdo2-lipid IVA myristoyltransferase: lpxM.
  Undecaprenyl phosphate alpha-L-Ara4N + KDO2-lipid A => alpha-Kdo-(2->4)-alpha-Kdo-(2->6)-[4-P-L-Ara4N]-lipid A. KDO2-lipid A + Undecaprenyl phosphate alpha-L-Ara4N <=> alpha-Kdo-(2->4)-alpha-Kdo-(2->6)-[4-P-L-Ara4N]-lipid A + di-trans,poly-cis-Undecaprenyl phosphate (R09781, EC 2.4.2.43). Catalysed by 4-amino-4-deoxy-L-arabinose transferase: arnT.
  KDO2-lipid A => KDO2-lipid A 1-diphosphate. di-trans,poly-cis-Undecaprenyl diphosphate + KDO2-lipid A <=> di-trans,poly-cis-Undecaprenyl phosphate + KDO2-lipid A 1-diphosphate (R11186, EC 2.7.4.29). Catalysed by Kdo2-lipid A phosphotransferase: yeiU (Dda3937_03831).
  KDO2-lipid A => PEtN-KDO2-lipid A. Phosphatidylethanolamine + KDO2-lipid A <=> 1,2-Diacyl-sn-glycerol + PEtN-KDO2-lipid A (R11204, EC 2.7.8.42). Catalysed by KDO II ethanolaminephosphotransferase: eptB (Dda3937_01131).
  KDO2-lipid A => KDO2-lipid A 1-(2-aminoethyl diphosphate). Phosphatidylethanolamine + KDO2-lipid A <=> Diacylglycerol + KDO2-lipid A 1-(2-aminoethyl diphosphate) (R11555, EC 2.7.8.43). Catalysed by lipid A ethanolaminephosphotransferase: yjdB.
  KDO2-lipid A 1-(2-aminoethyl diphosphate) => KDO2-lipid A 1,4'-bis(2-aminoethyl diphosphate). Phosphatidylethanolamine + KDO2-lipid A 1-(2-aminoethyl diphosphate) <=> Diacylglycerol + KDO2-lipid A 1,4'-bis(2-aminoethyl diphosphate) (R11557, EC 2.7.8.43). Catalysed by lipid A ethanolaminephosphotransferase: yjdB.
  KDO2-lipid A => (S)-2-Hydroxymyristate-modified lipid A. KDO2-lipid A + 2-Oxoglutarate + Oxygen <=> (S)-2-Hydroxymyristate-modified lipid A + Succinate + CO2 (R12210, EC 1.14.11.-). Catalysed by beta-hydroxylase: Dda3937_02587.
  KDO2-lipid A => C16-KDO2-lipid A. Palmitoylphosphatidylcholine + KDO2-lipid A <=> 2-Acyl-sn-glycero-3-phosphocholine + C16-KDO2-lipid A (R12211, EC 2.3.1.251). Catalysed by lipid IVA palmitoyltransferase: crcA.
  D-Arabinose 5-phosphate => 3-Deoxy-D-manno-octulosonate 8-phosphate. 3-Deoxy-D-manno-octulosonate 8-phosphate + Orthophosphate <=> Phosphoenolpyruvate + D-Arabinose 5-phosphate + H2O (R03254, EC 2.5.1.55). Catalysed by 2-dehydro-3-deoxyphosphooctonate aldolase (KDO 8-P synthase): kdsA (Dda3937_00038).
  3-Deoxy-D-manno-octulosonate 8-phosphate => 3-Deoxy-D-manno-octulosonate. 3-Deoxy-D-manno-octulosonate 8-phosphate + H2O <=> 3-Deoxy-D-manno-octulosonate + Orthophosphate (R03350, EC 3.1.3.45). Catalysed by 3-deoxy-D-manno-octulosonate 8-phosphate phosphatase (KDO 8-P phosphatase): kdsC (Dda3937_00686).
  3-Deoxy-D-manno-octulosonate => CMP-3-deoxy-D-manno-octulosonate. CTP + 3-Deoxy-D-manno-octulosonate <=> Diphosphate + CMP-3-deoxy-D-manno-octulosonate (R03351, EC 2.7.7.38). Catalysed by 3-deoxy-manno-octulosonate cytidylyltransferase (CMP-KDO synthetase): kdsB (Dda3937_03202).
  Sedoheptulose 7-phosphate <=> D-glycero-beta-D-manno-Heptose 7-phosphate (R05645, EC 5.3.1.28). Catalysed by D-sedoheptulose 7-phosphate isomerase: lpcA (Dda3937_00927).
  D-glycero-beta-D-manno-Heptose 7-phosphate => D-glycero-beta-D-manno-Heptose 1,7-bisphosphate. ATP + D-glycero-beta-D-manno-Heptose 7-phosphate <=> ADP + D-glycero-beta-D-manno-Heptose 1,7-bisphosphate (R05646, EC 2.7.1.167). Catalysed by D-beta-D-heptose 7-phosphate kinase / D-beta-D-heptose 1-phosphate adenosyltransferase: rfaE (Dda3937_00178).
  D-glycero-beta-D-manno-Heptose 1,7-bisphosphate => D-glycero-beta-D-manno-Heptose 1-phosphate. D-glycero-beta-D-manno-Heptose 1,7-bisphosphate + H2O <=> D-glycero-beta-D-manno-Heptose 1-phosphate + Orthophosphate (R05647, EC 3.1.3.82). Catalysed by D-glycero-D-manno-heptose 1,7-bisphosphate phosphatase: gmhB (Dda3937_04390).
  D-glycero-beta-D-manno-Heptose 1-phosphate => ADP-D-glycero-beta-D-manno-heptose. ATP + D-glycero-beta-D-manno-Heptose 1-phosphate <=> Diphosphate + ADP-D-glycero-beta-D-manno-heptose (R05644, EC 2.7.7.70). Catalysed by D-beta-D-heptose 7-phosphate kinase / D-beta-D-heptose 1-phosphate adenosyltransferase: rfaE.
  ADP-D-glycero-beta-D-manno-heptose <=> ADP-L-glycero-beta-D-manno-heptose (R05176, EC 5.1.3.20). Catalysed by ADP-L-glycero-D-manno-heptose 6-epimerase: rfaD (Dda3937_02041).
  Sedoheptulose 7-phosphate <=> D-glycero-alpha-D-manno-Heptose 7-phosphate (R09769, EC 5.3.1.28). Catalysed by D-sedoheptulose 7-phosphate isomerase: lpcA.
  D-glycero-alpha-D-manno-Heptose 1,7-bisphosphate => D-glycero-alpha-D-manno-Heptose 1-phosphate. D-glycero-alpha-D-manno-Heptose 1,7-bisphosphate + H2O <=> D-glycero-alpha-D-manno-Heptose 1-phosphate + Orthophosphate (R09771, EC 3.1.3.83). Catalysed by D-glycero-D-manno-heptose 1,7-bisphosphate phosphatase: gmhB.
  Octadecanoyl-[acyl-carrier protein] + H. pylori KDO2-lipid IVA <=> Stearoyl-KDO2-lipid IVA + Acyl-carrier protein (R12193, EC 2.3.1.-). Catalysed by Kdo2-lipid IVA lauroyltransferase/acyltransferase: htrB.
  D-Arabinose 5-phosphate <=> D-Ribulose 5-phosphate (R01530, EC 5.3.1.13). Catalysed by arabinose-5-phosphate isomerase: kdsD (Dda3937_00687).
  3-Deoxy-D-manno-octulosonyl-lipid IV(A) + CMP-3-deoxy-D-manno-octulosonate <=> Di[3-deoxy-D-manno-octulosonyl]-lipid IV(A) + CMP (R06285, EC 2.4.99.13). Catalysed by 3-deoxy-D-manno-octulosonic-acid transferase: kdtA.

## Other genes on the map
  rfaC (Dda3937_02039): ADP-heptose:LPS heptosyl transferase I [K02841; EC 2.4.99.23]
  rfaF (Dda3937_02040): ADP-heptose:LPS heptosyltransferase II [K02843; EC 2.4.99.24]
  rfaQ (Dda3937_02038): lipopolysaccharide core biosynthesis protein [K02849; EC 2.4.99.25]
  waaG (Dda3937_02037): UDP-glucose:(heptosyl) LPS alpha1,3-glucosyltransferase WaaG [K02844; EC 2.4.1.-]

This pathway is Lipopolysaccharide biosynthesis - Dickeya dadantii 3937.
KEGG pathway ddd00540
Class: Metabolism > Glycan biosynthesis and metabolism

Lipopolysaccharide (LPS) is the major component of the outer membrane of Gram-negative bacteria consisting of three domains: a hydrophobic anchor called lipid A, a non-repeating core oligosaccharide (OS) and a repetitive glycan polymer called O-antigen or O-polysaccharide (O-PS). The enzymes for the biosynthesis of lipid A are well conserved among Gram-negative bacterial species. The core OS connecting lipid A with O-antigen is divided into inner and outer parts. Five core types, K-12 and R1-R4, are identified in Escherichia coli, with the common inner part composed of Kdo (ketodeoxyoctulosonic acid) and Hep (heptose) residues and the outer part made of various sugar residues. O-antigen is the most variable part used for serotyping of pathogenic Escherichia coli, where about 170 types are known. All three domains are involved in toxicity, pathogenicity, antimicrobial resistance and other activities.

## Modules complete in this genome
  KDO2-lipid A biosynthesis, Raetz pathway, LpxL-LpxM type (M00060)
